xylan biosynthesis

Organism: Cannabis sativa Purple Kush
Source: Csativa_pkCyc enzyme list, placed on PMN pathways by enzyme name (computationally predicted pathway/genome database)

Identifier: PWY-5800
Pathway class: Secondary Cell Wall
Linked pathways: UDP-α-D-xylose -> UDP-α-D-xylose biosynthesis
Evidence in the reference record: experimental
References: PMID 17944810

Summary (from the reference record of this pathway):
Xylans are a major group of hemicellulose present in the plant cell wall especially in the secondary cell wall and considered to be the second most abundant biopolymer in the plant kingdom. They consist of an β-(1- 4) linked D-xylosyl back bone partially substituted on C2 or C3 position with α- linked L-arabinose or acetyl esters or 4-O-methyl D-glucuronate or D-glucuronate. The ratio and type of substitution vary from plant to plant and even between cell types with in the same plant. While the primary cell walls of dicot plants have α-D-glucuronate (GlcA) and/or 4-O-methyl-α-D-glucuronate (4-O-Me-GlcA) residues as at O-2 of one out of every 6 to 12 xylosyl residue, the xylans in primary walls of grasses have abundant α-L-arabinofuranosyl side chains attached through (1-3) and (1-2) linkages and have only a small amount of glucuronosyl side chains[PMID 11469588].

Reactions in order:
1. UDP-α-D-xylose + a (1→4)-β-D-xylan => UDP + a (1→4)-β-D-xylan (EC 2.4.2.24; RXN-9104)
   enzyme: alpha-xylosyltransferase, encoded by PK27280.1, PK08511.1, PK21268.1, PK06265.1, PK05999.1, PK25732.1, PK10446.1, PK09691.1, PK21686.1, PK07335.1, PK07395.1, PK11670.1, PK05049.1, PK22415.1, PK23026.1, PK16180.1
2. UDP-α-D-glucuronate + a (1→4)-β-D-xylan => a glucuronoxylan + UDP (EC 2.4.1; RXN-9094)
   no enzyme is linked to this step in the database
3. UDP-β-L-arabinopyranose + a (1→4)-β-D-xylan => an arabinoxylan + UDP (EC 2.4.2; RXN-9093)
   no enzyme is linked to this step in the database
   follows step 1

Genes (16): PK27280.1, PK08511.1, PK21268.1, PK06265.1, PK05999.1, PK25732.1, PK10446.1, PK09691.1, PK21686.1, PK07335.1, PK07395.1, PK11670.1, PK05049.1, PK22415.1, PK23026.1, PK16180.1
